One subsystem of KBase model GCF_000014005.1, a genome-scale metabolic model of Candidatus Koribacter versatilis Ellin345: 7 reactions and 7 genes.
The model file names no subsystems; reactions are grouped by the subsystem or pathway that their identifiers have in BiGG, VMH, KEGG or MetaCyc, so a group may be only a fragment of its pathway.

- Glucose-1-phosphate + TTP <=> PPi + dTDPglucose in the cytosol. dTTP:alpha-D-glucose-1-phosphate thymidylyltransferase (EC 2.7.7.24), encoded by ACID345_RS01565.
- dTDPglucose => H2O + dTDP-4-oxo-6-deoxy-D-glucose in the cytosol. dTDPglucose 4,6-hydro-lyase (EC 4.2.1.46), encoded by ACID345_RS14645 and ACID345_RS04605 and ACID345_RS18690.
- dTDP-4-oxo-6-deoxy-D-glucose => dTDP-4-oxo-L-rhamnose in the cytosol. dTDP-4-dehydro-6-deoxy-D-glucose 3,5-epimerase (EC 5.1.3.13), no gene assigned.
- NADPH + H+ + dTDP-4-oxo-L-rhamnose => NADP + dTDP-rhamnose in the cytosol. dTDP-6-deoxy-L-mannose:NADP+ 4-oxidoreductase (EC 1.1.1.133), no gene assigned.
- H2O + Inositol 3-phosphate => Phosphate + L-Inositol in the cytosol. 1D-myo-Inositol 3-phosphate phosphohydrolase (EC 3.1.3.25), encoded by ACID345_RS10585.
- NAD + L-Inositol <=> NADH + H+ + 2-Inosose in the cytosol. myo-Inositol:NAD+ 2-oxidoreductase (EC 1.1.1.18), encoded by ACID345_RS17735.
- ATP + D-Glucose <=> ADP + H+ + D-glucose-6-phosphate in the cytosol. ATP:D-glucose 6-phosphotransferase (EC 2.7.1.1, 2.7.1.2), encoded by ACID345_RS20015.

Genes: ACID345_RS14645, ACID345_RS04605, ACID345_RS18690, ACID345_RS17735, ACID345_RS01565, ACID345_RS10585, ACID345_RS20015

Subsystem: Streptomycin biosynthesis